Reactions with no subsystem in Parabacteroides chartae DSM 24967
Subsystem of EMBL GEMs Parabacteroides chartae DSM 24967, a genome-scale metabolic model of Parabacteroides chartae DSM 24967. It holds 17 reactions and 13 genes.

reaction | equation | compartment | EC | gene rule | PMID
L-alanine dehydrogenase | H+ + Nicotinamide adenine dinucleotide - reduced + Ammonium + Pyruvate => L-Alanine + H2O + Nicotinamide adenine dinucleotide | cytosol | 1.4.1.1 | ald | -
Biomass reaction | 0.000215957 10-Formyltetrahydrofolate + 0.497466 L-Alanine + 0.000215957 S-Adenosyl-L-methionine + 0.286451 L-Arginine + 0.233442 L-Asparagine + 0.233442 L-Aspartate + 52.4155 ATP + 0.00504062 Calcium + 0.00504062 Chloride + 0.000557809 Coenzyme A + 9.68419e-05 Co2+ + 0.129292 CTP + 0.000686609 Cu2+ + 0.0886878 L-Cysteine + 0.0253397 DATP + 0.0261638 DCTP + 0.0261638 DGTP + 0.0253397 DTTP + 0.000215957 Flavin adenine dinucleotide oxidized + 0.00650293 Fe2+ + 0.00756142 Fe3+ + 0.254849 L-Glutamine + 0.254849 L-Glutamate + 0.59329 Glycine + 0.208303 GTP + 47.0666 H2O + 0.0917461 L-Histidine + 0.281354 L-Isoleucine + 0.189029 Potassium + 0.436303 L-Leucine + 0.332324 L-Lysine + 0.148832 L-Methionine + 0.00840103 Magnesium + 0.000215957 5,10-Methylenetetrahydrofolate + 0.000669178 Mn2+ + 9.68419e-05 Menaquinol 8 + 0.00177318 Nicotinamide adenine dinucleotide + 0.000432883 Nicotinamide adenine dinucleotide phosphate + 0.179414 L-Phenylalanine + 0.214074 L-Proline + 0.000215957 Pyridoxal 5'-phosphate + 0.000215957 Riboflavin + 0.208977 L-Serine + 0.004201 Sulfate + 0.000215957 5,6,7,8-Tetrahydrofolate + 0.000215957 Thiamine diphosphate + 0.245675 L-Threonine + 0.0550478 L-Tryptophan + 0.133541 L-Tyrosine + 0.0968419 Undecaprenyl-diphospho-N-acetylmuramoyl-(N-acetylglucosamine)-L-ala-D-glu-meso-2,6-diaminopimeloyl-D-ala-D-ala + 0.139553 UTP + 0.409798 L-Valine + 0.000330231 Zinc => 52.2462 ADP + 52.2462 H+ + 52.242 Phosphate + 0.749462 Diphosphate | cytosol | - | - | -
Arsenate reductase (thioredoxin) | Arsenate + Reduced thioredoxin => Arsenite + H2O + Oxidized thioredoxin | cytosol | 1.20.4.4 | B5X57_RS02585 | -
Cystathionine b synthase | L-Homocysteine + L-Serine => H2O + L Cystathionine | cytosol | - | - | -
Cystathionine g lyase | H2O + L Cystathionine => 2-Oxobutanoate + L-Cysteine + Ammonium | cytosol | - | B5X57_RS07330 | -
Cysteine lyase (nadph) | L-Cysteine + H+ + Nicotinamide adenine dinucleotide phosphate - reduced => L-Alanine + Hydrogen sulfide + Nicotinamide adenine dinucleotide phosphate | cytosol | - | B5X57_RS09940 | -
Glutathione peroxidase | Oxidized glutathione + 2 H2O <=> 2 Reduced glutathione + Hydrogen peroxide | extracellular space | - | B5X57_RS14330 | -
IMP cyclohydrolase | 5-Formamido-1-(5-phospho-D-ribosyl)imidazole-4-carboxamide => H2O + IMP | cytosol | 3.5.4.10 | purH | -
Nicotinate phosphoribosyltransferase | Nicotinate D-ribonucleotide + Diphosphate <=> H+ + Nicotinate + 5-Phospho-alpha-D-ribose 1-diphosphate | cytosol | - | - | -
Phosphoglycerate kinase | 3-Phospho-D-glyceroyl phosphate + ADP <=> 3-Phospho-D-glycerate + ATP | cytosol | - | B5X57_RS08040 | -
Phosphoglycerate mutase | 3-Phospho-D-glycerate <=> D-Glycerate 2-phosphate | cytosol | 5.4.2.12 | gpmI | -
Xylose isomerase | D-Fructose => D-Glucose | cytosol | 5.3.1.5 | xylA | -
Oxygen Independent coproporphyrinogen-III oxidase | 2 S-Adenosyl-L-methionine + Coproporphyrinogen III + 2 Nicotinamide adenine dinucleotide phosphate - reduced + 2 Ferredoxin (oxidized form 4:2) => 2 CO2 + 2 5'-Deoxyadenosine + 2 H+ + 2 L-Methionine + 2 Nicotinamide adenine dinucleotide phosphate + Protoporphyrinogen IX + 2 Ferredoxin (reduced form 4:2) | cytosol | - | hemW | -
Ferredoxin : nadp reductase | H+ + Nicotinamide adenine dinucleotide - reduced + 2 Nicotinamide adenine dinucleotide phosphate + Ferredoxin (reduced form 4:2) => Nicotinamide adenine dinucleotide + 2 Nicotinamide adenine dinucleotide phosphate - reduced + Ferredoxin (oxidized form 4:2) | cytosol | - | gltA | -
Pyruvate synthase | Coenzyme A + Pyruvate + Ferredoxin (oxidized form 4:2) <=> Acetyl-CoA + CO2 + H+ + Ferredoxin (reduced form 4:2) | cytosol | - | nifJ | -
Cysteine transaminase irreversible | L-Glutamate + Mercaptopyruvate => 2-Oxoglutarate + L-Cysteine | cytosol | 2.6.1.3 | - | -
LL-diaminopimelate aminotransferase | LL-2,6-Diaminoheptanedioate + 2-Oxoglutarate => L-Glutamate + H+ + H2O + 2,3,4,5-Tetrahydrodipicolinate | cytosol | 2.6.1.83 | B5X57_RS05470 | -

Genes: ald, B5X57_RS02585, hemW, B5X57_RS09940, B5X57_RS07330, B5X57_RS05470, gltA, B5X57_RS14330, purH, B5X57_RS08040, gpmI, nifJ, xylA